Tyrosine metabolism - Aquimarina sp. BL5
KEGG pathway aqb00350
Organism: Aquimarina sp. BL5 (Prokaryotes > Bacteria > Bacteroidota > Aquimarina)
Genes are placed on KEGG's reference pathway by orthology. The organism may not use every step.
Class: Metabolism > Amino acid metabolism

[Tyrosine degradation, tyrosine => homogentisate (module M00044, partly present)]
Step 1: L-Tyrosine <=> 3-(4-Hydroxyphenyl)pyruvate. L-Tyrosine + 2-Oxoglutarate <=> 3-(4-Hydroxyphenyl)pyruvate + L-Glutamate (R00734, EC 2.6.1.1, 2.6.1.9). Catalysed by aspartate aminotransferase: D1818_09385, D1818_20710; histidinol-phosphate aminotransferase: hisC (D1818_00575), D1818_00950.
Step 2: 3-(4-Hydroxyphenyl)pyruvate => Homogentisate. 3-(4-Hydroxyphenyl)pyruvate + Oxygen <=> Homogentisate + CO2 (R02521, EC 1.13.11.27). Catalysed by 4-hydroxyphenylpyruvate dioxygenase: hppD (D1818_15505).
Step 3: Homogentisate => 4-Maleylacetoacetate. Homogentisate + Oxygen <=> 4-Maleylacetoacetate (R02519, EC 1.13.11.5). Catalysed by homogentisate 1,2-dioxygenase: D1818_15515.
Step 4: 4-Maleylacetoacetate => 4-Fumarylacetoacetate. Reaction R03181. No gene is listed for this step.
Step 5: 4-Fumarylacetoacetate => Acetoacetate + Fumarate. Acetoacetate + Fumarate <=> 4-Fumarylacetoacetate + H2O (R01364, EC 3.7.1.2). Catalysed by fumarylacetoacetase: fahA (D1818_04270).

[Catecholamine biosynthesis, tyrosine => dopamine => noradrenaline => adrenaline (module M00042, partly present)]
Step 1: L-Tyrosine => 3,4-Dihydroxy-L-phenylalanine. L-Tyrosine + Oxygen <=> 3,4-Dihydroxy-L-phenylalanine + H2O (R00731, EC 1.14.18.1). Catalysed by tyrosinase: D1818_16450.
Step 2: 3,4-Dihydroxy-L-phenylalanine => Dopamine. 3,4-Dihydroxy-L-phenylalanine <=> Dopamine + CO2 (R02080, EC 4.1.1.28). Catalysed by aromatic-L-amino-acid/L-tryptophan decarboxylase: D1818_11220.
Step 3: Dopamine => L-Noradrenaline. Reaction R02535. No gene is listed for this step.
Step 4: L-Noradrenaline => L-Adrenaline. Reaction R02533. No gene is listed for this step.

[Further reactions]
  5-Carboxymethyl-2-hydroxymuconate <=> 5-Carboxy-2-oxohept-3-enedioate (R04379, EC 5.3.3.10). Catalysed by 5-carboxymethyl-2-hydroxymuconate isomerase: D1818_07570.
  5,6-Dihydroxyindole => Indole-5,6-quinone. 2 5,6-Dihydroxyindole + Oxygen <=> 2 Indole-5,6-quinone + 2 H2O (R04884, EC 1.14.18.1). Catalysed by tyrosinase: D1818_16450.
  L-Tyrosine => Tyramine. L-Tyrosine <=> Tyramine + CO2 (R00736, EC 4.1.1.28). Catalysed by aromatic-L-amino-acid/L-tryptophan decarboxylase: D1818_11220.
  L-Tyrosine => Dopaquinone. 3,4-Dihydroxy-L-phenylalanine + L-Tyrosine + Oxygen <=> Dopaquinone + 3,4-Dihydroxy-L-phenylalanine + H2O (R02078, EC 1.14.18.1). Catalysed by tyrosinase: D1818_16450.
  Succinate semialdehyde => Succinate. Succinate semialdehyde + NAD+ + H2O <=> Succinate + NADH + H+ (R00713, EC 1.2.1.16). Catalysed by succinate-semialdehyde dehydrogenase / glutarate-semialdehyde dehydrogenase: D1818_01265.
  Succinate semialdehyde => Succinate. Succinate semialdehyde + NADP+ + H2O <=> Succinate + NADPH + H+ (R00714, EC 1.2.1.16, 1.2.1.79). Catalysed by succinate-semialdehyde dehydrogenase / glutarate-semialdehyde dehydrogenase: D1818_01265.

[Other genes on the map]
  D1818_21010: FAD-binding protein [K29126; EC 1.4.3.11]
